Pentose and glucuronate interconversion in Kribbella pittospori

Class: Carbohydrate metabolism. Proteins placed by automatic annotation (unreviewed entries).

Member: glucuronate isomerase (EC 5.3.1.12). Genes: uxaC (E0H73_03170, A0A4V2MC78)
  D-glucuronate = D-fructuronate [RHEA:13049]
Member: mannonate dehydratase (EC 4.2.1.8). Genes: E0H73_17905 (A0A4R0KQ72)
  D-mannonate = 2-dehydro-3-deoxy-D-gluconate + H2O [RHEA:20097]
